A KEGG organism pathway
Organism: Mycolicibacterium austroafricanum (Prokaryotes > Bacteria > Actinomycetota > Mycolicibacterium)
Derived from the reference map by orthology, which does not show that the pathway is active here.
Only part of this genome's gene assignments is listed here.

Interactions and regulation (reference wiring, genes placed by orthology)
- JN090_07665 [mtrB] activates mtrA by phosphorylation.
- mtrA induces expression of dnaA.

Genes
- narH (JN090_22030): nitrate reductase / nitrite oxidoreductase, beta subunit [K00371; EC 1.7.5.1, 1.7.99.-]
- narI (JN090_22020): nitrate reductase gamma subunit [K00374; EC 1.7.5.1, 1.7.99.-]
- cydB (JN090_13275): cytochrome bd ubiquinol oxidase subunit II [K00426; EC 7.1.1.7]
- JN090_08865: acetyl-CoA C-acetyltransferase [K00626; EC 2.3.1.9]
- JN090_18640: acetyl-CoA C-acetyltransferase [K00626; EC 2.3.1.9]
- kdpA (JN090_23195): potassium-transporting ATPase potassium-binding subunit [K01546]
- kdpB (JN090_23200): potassium-transporting ATPase ATP-binding subunit [K01547; EC 7.2.2.6]
- JN090_01940: glutamine synthetase [K01915; EC 6.3.1.2]
- pstS (JN090_25280): phosphate transport system substrate-binding protein [K02040]
- dnaA (JN090_29895): chromosomal replication initiator protein [K02313]
- JN090_07665: HAMP domain-containing histidine kinase [K07654; EC 2.7.13.3]
- mtrA (JN090_07660): two-component system, OmpR family, response regulator MtrA [K07670]
- JN090_17470: tripartite tricarboxylate transporter permease [K07793]
- JN090_16065: metal ABC transporter ATP-binding protein [K11603; EC 7.2.2.5]
- JN090_19000: low molecular weight phosphotyrosine protein phosphatase [K25307; EC 3.1.3.48]

The pathway described above: Two-component system - Mycolicibacterium austroafricanum
KEGG pathway maus02020
Class: Environmental Information Processing > Signal transduction

Two-component signal transduction systems enable bacteria to sense, respond, and adapt to changes in their environment or in their intracellular state. Each two-component system consists of a sensor protein-histidine kinase (HK) and a response regulator (RR). In the prototypical two-component pathway, the sensor HK phosphorylates its own conserved His residue in response to a signal(s) in the environment. Subsequently, the phosphoryl group of HK is transferred onto a specific Asp residue on the RR. The activated RR can then effect changes in cellular physiology, often by regulating gene expression. Two-component pathways thus often enable cells to sense and respond to stimuli by inducing changes in transcription.
